AGORA2 Staphylococcus equorum subsp equorum Mu2: Squalene and cholesterol synthesis
Organism: Staphylococcus equorum subsp equorum Mu2
6 reactions and 8 genes.

1. Hydroxymethylglutaryl CoA reductase (ir) (HMGCOARxi), EC 1.1.1.88
   2 proton + Hydroxymethylglutaryl-CoA + 2 Nicotinamide adenine dinucleotide - reduced → Coenzyme A + (R)-mevalonate + 2 Nicotinamide adenine dinucleotide  (cytosol)
   Genes: g.24945.CDS.800
   MetaNetX MNXR14942

2. Mevalonate Kinase (ATP) Cytosol (MEVK1c)
   ATP + (R)-mevalonate → (R)-5-phosphonatomevalonate(3-) + ADP + proton  (cytosol)
   Genes: g.24945.CDS.990 or g.24945.CDS.122
   MetaNetX MNXR3507

3. Phosphomevalonate Kinase, Cytosol (PMEVKc)
   (R)-5-phosphonatomevalonate(3-) + ATP → (R)-5-Diphosphomevalonate + ADP  (cytosol)
   Genes: g.24945.CDS.1267
   MetaNetX MNXR69766

4. Diphosphomevalonate Decarboxylase, Cytosol (DPMVDc)
   (R)-5-Diphosphomevalonate + ATP → ADP + Carbon dioxide + Isopentenyl diphosphate + hydrogenphosphate  (cytosol)
   Genes: g.24945.CDS.1086
   MetaNetX MNXR68753

5. Isopentenyl-Diphosphate D-Isomerase (IPDDI), EC 5.3.3.2
   Isopentenyl diphosphate ⇌ Dimethylallyl diphosphate  (cytosol)
   Genes: g.24945.CDS.1926 or g.24945.CDS.103
   Rhea 23287; KEGG R01123; MetaNetX MNXR100796

6. Hydroxymethylglutaryl CoA synthase (HMGCOAS), EC 2.3.3.10
   Coenzyme A + proton + Hydroxymethylglutaryl-CoA ⇌ Acetoacetyl-CoA + Acetyl-CoA + Water  (cytosol)
   Genes: g.24945.CDS.12
   MetaNetX MNXR100660

Genes: g.24945.CDS.1086, g.24945.CDS.800, g.24945.CDS.12, g.24945.CDS.1926, g.24945.CDS.103, g.24945.CDS.990, g.24945.CDS.122, g.24945.CDS.1267